Thiamine metabolism - Marivivens sp. JLT3646
KEGG pathway don00730
Organism: Marivivens sp. JLT3646 (Prokaryotes > Bacteria > Alphaproteobacteria > Marivivens)
The steps and any description are KEGG's general ones. This genome's genes are matched to them by orthology.
Class: Metabolism > Metabolism of cofactors and vitamins

Reactions
* 4-Amino-5-hydroxymethyl-2-methylpyrimidine diphosphate + 2-(2-Carboxy-4-methylthiazol-5-yl)ethyl phosphate => Thiamin monophosphate. 4-Amino-5-hydroxymethyl-2-methylpyrimidine diphosphate + 2-(2-Carboxy-4-methylthiazol-5-yl)ethyl phosphate <=> Thiamin monophosphate + Diphosphate + CO2 (R10712, EC 2.5.1.3). Catalysed by thiamine-phosphate pyrophosphorylase: BSK21_06750.
* Glycine => Iminoglycine. Glycine + Oxygen <=> Iminoglycine + Hydrogen peroxide (R07463, EC 1.4.3.19). Catalysed by glycine oxidase: BSK21_00255.
* Thiamin monophosphate => Thiamine. Thiamin monophosphate + H2O <=> Thiamine + Orthophosphate (R02135, EC 3.1.3.100). Catalysed by ribosome biogenesis GTPase / thiamine phosphate phosphatase: BSK21_11100.
* Thiamine => Thiamin diphosphate. ATP + Thiamine <=> AMP + Thiamin diphosphate (R00619, EC 2.7.6.2). Catalysed by thiamine pyrophosphokinase: BSK21_02755.
* 4-Amino-5-hydroxymethyl-2-methylpyrimidine diphosphate + 4-Methyl-5-(2-phosphooxyethyl)thiazole => Thiamin monophosphate. 4-Amino-5-hydroxymethyl-2-methylpyrimidine diphosphate + 4-Methyl-5-(2-phosphooxyethyl)thiazole <=> Diphosphate + Thiamin monophosphate (R03223, EC 2.5.1.3). Catalysed by thiamine-phosphate pyrophosphorylase: BSK21_06750.
* Thiamin diphosphate => Thiamin monophosphate. Thiamin diphosphate + H2O <=> Thiamin monophosphate + Orthophosphate (R00615, EC 3.6.1.-). Catalysed by ribosome biogenesis GTPase / thiamine phosphate phosphatase: BSK21_11100.
* Thiamin diphosphate => Thiamin triphosphate. Thiamin diphosphate + ADP <=> Thiamin triphosphate + AMP (R11319, EC 2.7.4.3). Catalysed by adenylate kinase: BSK21_01315.
* D-Glyceraldehyde 3-phosphate + Pyruvate => 1-Deoxy-D-xylulose 5-phosphate. Pyruvate + D-Glyceraldehyde 3-phosphate <=> 1-Deoxy-D-xylulose 5-phosphate + CO2 (R05636, EC 2.2.1.7). Catalysed by 1-deoxy-D-xylulose-5-phosphate synthase: BSK21_13645.
* [Enzyme]-cysteine + L-Cysteine => [Enzyme]-S-sulfanylcysteine. [Enzyme]-cysteine + L-Cysteine <=> [Enzyme]-S-sulfanylcysteine + L-Alanine (R07460, EC 2.8.1.7). Catalysed by cysteine desulfurase: BSK21_06120.
